One subsystem of Gut microbiome atlas model msp_0476, a genome-scale metabolic model of Muribaculaceae bacterium sp5 (metagenomic species pangenome msp_0476): 9 reactions.
The model file names no subsystems; reactions are grouped by the subsystem or pathway that their identifiers have in BiGG, VMH, KEGG or MetaCyc, so a group may be only a fragment of its pathway.

- ATP + Ala-Ala + UDP-N-acetylmuramoyl-L-alanyl-D-glutamyl-L-lysine → ADP + Phosphate + H+ + UDP-N-acetylmuramoyl-L-alanyl-D-glutamyl-L-lysyl-D-alanyl-D-alanine in the cytosol. UDP-N-acetylmuramoyl-L-alanyl-D-glutamyl-L-lysine:alanyl-D-alanine (EC 6.3.2.10), no gene assigned.
- ATP + Ala-Ala + UDP-N-acetylmuramoyl-L-alanyl-gamma-D-glutamyl-L-lysine → ADP + Phosphate + H+ + UDPMurAc(oyl-L-Ala-D-gamma-Glu-L-Lys-D-Ala-D-Ala) in the cytosol. UDP-N-acetylmuramoyl-L-alanyl-D-glutamyl-L-lysine:alanyl-D-alanine (EC 6.3.2.10), no gene assigned.
- Undecaprenylphosphate + UDPMurAc(oyl-L-Ala-D-gamma-Glu-L-Lys-D-Ala-D-Ala) ⇌ UMP + MurAc(oyl-L-Ala-D-gamma-Glu-L-Lys-D-Ala-D-Ala)-diphospho- undecaprenol in the cytosol. UDPMurAc(oyl-L-Ala-D-gamma-Glu-L-Lys-D-Ala-D-Ala):undecaprenyl- (EC 2.7.8.13), no gene assigned.
- Undecaprenylphosphate + UDP-N-acetylmuramoyl-L-alanyl-D-glutamyl-6-carboxy-L-lysyl-D-alanyl- D-alanine ⇌ UMP + Undecaprenyl-diphospho-N-acetylmuramoyl-L-alanyl-D-glutamyl-meso-2-6-diaminopimeloyl-D-alanyl-D-alanine in the cytosol. UDPMurAc(oyl-L-Ala-D-gamma-Glu-L-Lys-D-Ala-D-Ala):undecaprenyl- (EC 2.7.8.13), no gene assigned.
- UDP-N-acetylglucosamine + Undecaprenyl-diphospho-N-acetylmuramoyl-L-alanyl-D-glutamyl-meso-2-6-diaminopimeloyl-D-alanyl-D-alanine ⇌ UDP + Undecaprenyl-diphospho-N-acetylmuramoyl--N-acetylglucosamine-L-ala-D-glu-meso-2-6-diaminopimeloyl-D-ala-D-ala in the cytosol. UDP-N-acetylglucosamine-N-acetylmuramyl-(pentapeptide)pyrophosphoryl-undecaprenol N-acetylglucosamine transferase (EC 2.4.1.227), no gene assigned.
- UDP-N-acetylglucosamine + MurAc(oyl-L-Ala-D-gamma-Glu-L-Lys-D-Ala-D-Ala)-diphospho- undecaprenol ⇌ UDP + Undecaprenyl-diphospho-N-acetylmuramoyl-(N-acetylglucosamine)-L-alanyl-gamma-D-glutamyl-L-lysyl-D-alanyl-D-alanine in the cytosol. UDP-N-acetylglucosamine-N-acetylmuramyl-(pentapeptide)pyrophosphoryl-undecaprenol N-acetylglucosamine transferase (EC 2.4.1.227), no gene assigned.
- ATP + NH3 + Undecaprenyl-diphospho-N-acetylmuramoyl-(N-acetylglucosamine)-L-alanyl-gamma-D-glutamyl-L-lysyl-D-alanyl-D-alanine → ADP + Phosphate + H+ + Undecaprenyl-diphospho-N-acetylmuramoyl-(N-acetylglucosamine)-L-alanyl-D-isoglutaminyl-L-lysyl-D-alanyl-D-alanine in the cytosol. Undecaprenyl-diphospho-N-acetylmuramoyl-(N-acetylglucosamine)- (EC 6.3.1.2), no gene assigned.
- ATP + Undecaprenol → ADP + Undecaprenylphosphate in the cytosol. ATP:undecaprenol phosphotransferase (EC 2.7.1.66), no gene assigned.
- H2O + Bactoprenyl diphosphate → Phosphate + H+ + Undecaprenylphosphate in the cytosol. Undecaprenyl-diphosphate phosphohydrolase (EC 3.6.1.27), no gene assigned.

Subsystem: Peptidoglycan biosynthesis